superpathway of plastoquinol biosynthesis

Organism: Nelumbo nucifera
Source: SacredlotusCyc enzyme list, placed on PMN pathways by enzyme name (computationally predicted pathway/genome database)

Identifier: PWY-5864
Synonyms: superpathway of plastoquinone biosynthesis
Pathway class: Plastoquinol Biosynthesis
Sub-pathways: 4-hydroxyphenylpyruvate biosynthesis; nonaprenyl diphosphate biosynthesis I; plastoquinol-9 biosynthesis I
Linked pathways: L-tyrosine -> L-tyrosine Biosynthesis; geranyl diphosphate -> geranyl diphosphate biosynthesis; (2E,6E)-farnesyl diphosphate -> trans, trans-farnesyl diphosphate biosynthesis; chorismate -> chorismate biosynthesis I
Evidence in the reference record: computational

Summary (from the reference record of this pathway):
Plastoquinone, like ubiquinone, is a benzoquinone electron carrier. Plastoquinone is a member of the photosynthetic electron transport chain and is also a cofactor involved in the desaturation of phytoene in the synthesis of carotenoid, a photosynthetic pigment. It is found in higher plants, cyanobacteria and red, brown and green algae. Plastoquinone was isolated originally in in 1946 from alfalfa, but wasn't identified at the time. It was rediscovered in 1959 and its structure described in the same year (see [PMID 7022156]). The committed step in plastoquinone biosynthesis is condensation of homogentisate (providing the aromatic head) and solanesyl pyrophosphate (providing the hydrophobic prenyl tail). An analogous reaction is found in the pathway for vitamin E biosynthesis. There is some indication that the pathway for plastoquinone biosynthesis in cyanobacteria may be different than that of plants. Inactivation of the cyanobacterial 4-hydroxyphenylpyruvate dioxygenase, which catalyzes the conversion of p-hydroxyphenylpyruvate to homogentisate, while abolishing tocopherol biosynthesis, had no effect on the synthesis of plastoquinone [PMID 12123828]. This finding suggests that plastoquinone may be synthesized in cyanobacteria by a different pathway. However, such an alternative pathway has not been described.

Reaction steps:
[4-hydroxyphenylpyruvate biosynthesis]
1. L-tyrosine + 2-oxoglutarate <=> 3-(4-hydroxyphenyl)pyruvate + L-glutamate (EC 2.6.1.1, 2.6.1.57, 2.6.1.5, 2.6.1.27; TYROSINE-AMINOTRANSFERASE-RXN)
   enzyme: tyrosine aminotransferase, encoded by LOC104592560, LOC104599456, LOC104599457, LOC104595268, LOC104605535, LOC104608160
[nonaprenyl diphosphate biosynthesis I]
2. geranyl diphosphate + 7 3-methylbut-3-en-1-yl diphosphate => all-trans-nonaprenyl diphosphate + 7 diphosphate (EC 2.5.1.84; TRANS-OCTAPRENYLTRANSTRANSFERASE-RXN)
   enzyme: solanesyl diphosphate synthase, encoded by LOC104610500, LOC104585964
[plastoquinol-9 biosynthesis I]
3. 3-(4-hydroxyphenyl)pyruvate + dioxygen => CO2 + homogentisate (EC 1.13.11.27; 4-HYDROXYPHENYLPYRUVATE-DIOXYGENASE-RXN)
   enzyme: 4-hydroxyphenylpyruvate dioxygenase, encoded by LOC104609470
4. all-trans-nonaprenyl diphosphate + homogentisate + H+ => 2-methyl-6-all-trans-nonaprenyl-1,4-benzoquinol + CO2 + diphosphate (EC 2.5.1.117; RXN-2761)
   enzyme: homogentisate solanyltransferase, encoded by LOC104587810, LOC104608720, LOC104597646
5. S-adenosyl-L-methionine + 2-methyl-6-all-trans-nonaprenyl-1,4-benzoquinol => plastoquinol-9 + S-adenosyl-L-homocysteine + H+ (EC 2.1.1.295; RXN-2762)
   enzyme: 2-methyl-6-solanyl-1,4-benzoquinone methyltransferase, encoded by LOC104612757, LOC104613253

Genes (14): LOC104592560, LOC104599456, LOC104599457, LOC104595268, LOC104605535, LOC104608160, LOC104610500, LOC104585964, LOC104609470, LOC104587810, LOC104608720, LOC104597646, LOC104612757, LOC104613253
